Fructose and mannose metabolism in Senegalia massiliensis
Subsystem of 1720316.4 (emmamglass/ProbioticsAndWomensHealth), a genome-scale metabolic model of Senegalia massiliensis. It holds 8 reactions and 15 genes.
The model file names no subsystems; reactions are grouped by the subsystem or pathway that their identifiers have in BiGG, VMH, KEGG or MetaCyc, so a group may be only a fragment of its pathway.
Gene identifiers with a prefix, such as acel:acsn021_21530, appear to be sequence matches in KEGG and can belong to other species.

- D-mannose-6-phosphate ⇌ 6-O-phosphonato-beta-D-fructofuranose in the cytosol. D-mannose-6-phosphate aldose-ketose-isomerase (EC 5.3.1.8), encoded by acel:acsn021_21530 or pmx:PERMA_2004.
- ATP + D-Fructose ⇌ ADP + H+ + 6-O-phosphonato-beta-D-fructofuranose in the cytosol. ATP:D-fructose 6-phosphotransferase (EC 2.7.1.1, 2.7.1.4), encoded by gfe:Gferi_14220.
- D-Allose 6-phosphate ⇌ Allulose 6-phosphate in the cytosol. D-Allose-6-Phosphate Aldose-Ketose-Isomerase (EC 5.3.1.-), encoded by pcay:FRD00_24375 or twi:Thewi_0157 or spoa:EQM13_03210.
- D-Fructose + Protein N-pros-phosphohistidine ⇌ D-fructose-1-phosphate + Protein histidine in the cytosol. Protein-N(pai)-phosphohistidine:sugar N(pai)-phosphotransferase (EC 2.7.1.69), encoded by spoa:EQM13_07415 or cazo:G3A45_04530 or cazo:G3A45_04520 or cazo:G3A45_04525 or cck:Ccar_01675.
- D-fructose-1-phosphate ⇌ Glycerone-phosphate + D-Glyceraldehyde in the cytosol. D-Fructose 1-phosphate D-glyceraldehyde-3-phosphate-lyase (EC 4.1.2.13), encoded by psor:RSJ16_16015.
- ATP + D-fructose-1-phosphate ⇌ ADP + H+ + D-fructose-1,6-bisphosphate in the cytosol. Fructose-1-Phosphate Kinase (EC 2.7.1.56), encoded by crs:FQB35_12180.
- D-Mannitol + Protein N-pros-phosphohistidine ⇌ 1-O-phosphonato-D-mannitol + Protein histidine in the cytosol. Protein-N(pai)-phosphohistidine:sugar N(pai)-phosphotransferase (EC 2.7.1.69), encoded by dat:HRM2_08670.
- D-Mannose1-phosphate + GTP → PPi + GDP-mannose in the cytosol. Mannose-1-Phosphate Guanylyltransferase (EC 2.7.7.13), encoded by pmx:PERMA_2004 or nic:DSQ20_03010.

Genes: acel:acsn021_21530, pmx:PERMA_2004, pcay:FRD00_24375, twi:Thewi_0157, spoa:EQM13_03210, spoa:EQM13_07415, cazo:G3A45_04530, cazo:G3A45_04520, cazo:G3A45_04525, cck:Ccar_01675, dat:HRM2_08670, psor:RSJ16_16015, crs:FQB35_12180, nic:DSQ20_03010, gfe:Gferi_14220